Nucleotide Salvage Pathway in Novispirillum itersonii subsp itersonii ATCC 12639
Subsystem of EMBL GEMs Novispirillum itersonii subsp itersonii ATCC 12639, a genome-scale metabolic model of Novispirillum itersonii subsp itersonii ATCC 12639. It holds 76 reactions and 53 genes.
The model file names no subsystems; reactions are grouped by the subsystem or pathway that their identifiers have in BiGG, VMH, KEGG or MetaCyc, so a group may be only a fragment of its pathway.

reaction | equation | compartment | EC | gene rule | PMID
Adenylate kinase | AMP + ATP ⇌ 2 ADP | cytosol | 2.7.4.3 | WP_019646024.1 | -
Adentylate kinase (GTP) | AMP + GTP ⇌ ADP + GDP | cytosol | 2.7.4.4 | WP_019646024.1 | -
Adenylate cyclase | ATP → CAMP + Diphosphate | cytosol | 4.6.1.1 | WP_019643624.1 or WP_019644580.1 or WP_019645315.1 or (WP_019643624.1 and WP_019646222.1) | -
3',5'-cyclic-nucleotide phosphodiesterase | CAMP + H2O → AMP + H+ | cytosol | 3.1.4.53 | WP_019644208.1 or WP_019644607.1 or WP_081628520.1 | -
Adenine phosphoribosyltransferase | Adenine + 5-Phospho-alpha-D-ribose 1-diphosphate → AMP + Diphosphate | cytosol | 2.4.2.8 | WP_019645336.1 | -
ATP amine hydrolysis (spontaneous) | ATP + H+ + H2O → ITP + Ammonium | cytosol | 3.5.4.18 | none (spontaneous) | -
Adentylate kinase (ITP) | AMP + ITP ⇌ ADP + IDP | cytosol | - | WP_019646024.1 | -
Nucleoside triphosphate pyrophosphorylase (itp) | H2O + ITP → H+ + IMP + Diphosphate | cytosol | 3.6.1.8 | WP_019645073.1 | -
5'-nucleotidase (IMP) | H2O + IMP → Inosine + Phosphate | cytosol | 3.1.3.5 | WP_019643810.1 | -
Purine-nucleoside phosphorylase (Inosine) | Inosine + Phosphate ⇌ Hypoxanthine + Alpha-D-Ribose 1-phosphate | cytosol | 2.4.2.15 | - | -
Hypoxanthine dehydrogenase | H2O + Hypoxanthine + Nicotinamide adenine dinucleotide → H+ + Nicotinamide adenine dinucleotide - reduced + Xanthine | cytosol | 1.17.1.4 | WP_019644103.1 or WP_019644104.1 or WP_019646673.1 | -
Purine-nucleoside phosphorylase (Xanthosine) | Phosphate + Xanthosine ⇌ Alpha-D-Ribose 1-phosphate + Xanthine | cytosol | 2.4.2.1 | - | -
Xanthine dehydrogenase | H2O + Nicotinamide adenine dinucleotide + Xanthine → H+ + Nicotinamide adenine dinucleotide - reduced + Urate | cytosol | 1.17.1.4 | WP_019644103.1 or WP_019644104.1 or WP_019646673.1 | -
Xanthine phosphoribosyltransferase | 5-Phospho-alpha-D-ribose 1-diphosphate + Xanthine → Diphosphate + Xanthosine 5'-phosphate | cytosol | 2.4.2.8 | WP_019645472.1 | -
5'-nucleotidase (XMP) | H2O + Xanthosine 5'-phosphate → Phosphate + Xanthosine | cytosol | 3.1.3.5 | WP_019643810.1 | -
Hypoxanthine phosphoribosyltransferase (Hypoxanthine) | Hypoxanthine + 5-Phospho-alpha-D-ribose 1-diphosphate → IMP + Diphosphate | cytosol | 2.4.2.8 | WP_019645472.1 | -
Purine-nucleoside phosphorylase (Deoxyinosine) | Deoxyinosine + Phosphate ⇌ 2-Deoxy-D-ribose 1-phosphate + Hypoxanthine | cytosol | 2.4.2.4 | - | -
Deoxyuridine phosphorylase | Deoxyuridine + Phosphate ⇌ 2-Deoxy-D-ribose 1-phosphate + Uracil | cytosol | 2.4.2.4 | - | -
Purine-nucleoside phosphorylase (Deoxyguanosine) | Deoxyguanosine + Phosphate ⇌ 2-Deoxy-D-ribose 1-phosphate + Guanine | cytosol | 2.4.2.4 | - | -
Guanine phosphoribosyltransferase | Guanine + 5-Phospho-alpha-D-ribose 1-diphosphate → GMP + Diphosphate | cytosol | 2.4.2.8 | WP_019645336.1 or WP_019645472.1 | -
Guanylate kinase (GMP:ATP) | ATP + GMP ⇌ ADP + GDP | cytosol | 2.7.4.8 | WP_019645278.1 | -
5'-nucleotidase (GMP) | GMP + H2O → Guanosine + Phosphate | cytosol | 3.1.3.5 | WP_019643810.1 | -
Guanosine kinase | ATP + Guanosine → ADP + GMP + H+ | cytosol | 2.7.1.73 | - | -
Uracil phosphoribosyltransferase | 5-Phospho-alpha-D-ribose 1-diphosphate + Uracil → Diphosphate + UMP | cytosol | 2.4.2.9 | WP_026345318.1 | -
5'-nucleotidase (UMP) | H2O + UMP → Phosphate + Uridine | cytosol | 3.1.3.5 | WP_019643810.1 or WP_019645490.1 | -
UMP kinase | ATP + UMP ⇌ ADP + UDP | cytosol | 2.7.4.4 | WP_019643953.1 or WP_019646205.1 | -
Cytosine deaminase | Cytosine + H+ + H2O → Ammonium + Uracil | cytosol | 3.5.4.1 | WP_019645141.1 | -
Cytidylate kinase (CMP) | ATP + CMP ⇌ ADP + CDP | cytosol | 2.7.4.25 | WP_019646205.1 | -
Nucleoside-diphosphate kinase (ATP:CDP) | ATP + CDP ⇌ ADP + CTP | cytosol | 2.7.4.6 | WP_019644319.1 or WP_019646024.1 | -
Nucleoside triphosphate pyrophosphorylase (ctp) | CTP + H2O → CMP + H+ + Diphosphate | cytosol | 3.6.1.8 | WP_019643827.1 or WP_019645754.1 or WP_081628481.1 | -
Ribonucleoside-diphosphate reductase (CDP) | CDP + Reduced thioredoxin → DCDP + H2O + Oxidized thioredoxin | cytosol | 1.17.4.1 | WP_019644162.1 or WP_019644867.1 or WP_019645058.1 | -
Cytidylate kinase (dCMP) | ATP + DCMP ⇌ ADP + DCDP | cytosol | 2.7.4.25 | WP_019646205.1 | -
Nucleoside-diphosphate kinase (ATP:dCDP) | ATP + DCDP ⇌ ADP + DCTP | cytosol | 2.7.4.6 | WP_019644319.1 or WP_019646024.1 | -
DCTP deaminase | DCTP + H+ + H2O → DUTP + Ammonium | cytosol | 3.5.4.13 | WP_019645847.1 | -
DUTP diphosphatase | DUTP + H2O → DUMP + H+ + Diphosphate | cytosol | 3.6.1.23 | WP_019645454.1 | -
5'-nucleotidase (dUMP) | DUMP + H2O → Deoxyuridine + Phosphate | cytosol | 3.1.3.89 | WP_019643810.1 | -
Deoxyuridine kinase (ATP:Deoxyuridine) | ATP + Deoxyuridine → ADP + DUMP + H+ | cytosol | 2.7.1.21 | - | -
Thymidylate synthase | DUMP + 5,10-Methylenetetrahydrofolate → 7,8-Dihydrofolate + DTMP | cytosol | 2.1.1.45 | WP_019643564.1 or WP_019644316.1 | -
DTMP kinase | ATP + DTMP ⇌ ADP + DTDP | cytosol | 2.7.4.9 | WP_019643799.1 | -
Nucleoside-diphosphate kinase (ATP:dTDP) | ATP + DTDP ⇌ ADP + DTTP | cytosol | 2.7.4.6 | WP_019644319.1 or WP_019646024.1 | -
Nucleoside triphosphate pyrophosphorylase (dttp) | DTTP + H2O → DTMP + H+ + Diphosphate | cytosol | 3.6.1.19 | WP_019643827.1 | -
5'-nucleotidase (dTMP) | DTMP + H2O → Phosphate + Thymidine | cytosol | 3.1.3.89 | WP_019643810.1 | -
Thymidine kinase (ATP:thymidine) | ATP + Thymidine → ADP + DTMP + H+ | cytosol | 2.7.1.21 | - | -
Nucleoside-diphosphate kinase (ATP:dUDP) | ATP + DUDP ⇌ ADP + DUTP | cytosol | 2.7.4.6 | WP_019644319.1 or WP_019646024.1 | -
Nucleoside triphosphate pyrophosphorylase (dctp) | DCTP + H2O → DCMP + H+ + Diphosphate | cytosol | 3.6.1.65 | WP_019643827.1 or WP_019645754.1 or WP_081628481.1 | -
5'-nucleotidase (dCMP) | DCMP + H2O → Deoxycytidine + Phosphate | cytosol | 3.1.3.89 | WP_019643810.1 | -
Diguanylate cyclase | 2 GTP → 2 Diphosphate + Cyclic diguanosine monophosphate | cytosol | - | WP_019643690.1 or WP_019643781.1 or WP_019644109.1 or WP_019644142.1 or WP_019645283.1 or WP_019645401.1 or WP_019645556.1 or WP_019645717.1 or WP_019646136.1 or WP_019646527.1 or WP_019647140.1 or WP_019647151.1 or WP_051089860.1 or WP_081628389.1 or WP_081628390.1 or WP_081628463.1 or WP_081628527.1 | -
GTP amine hydrolysis (spontaneous) | GTP + H+ + H2O → Ammonium + XTP | cytosol | - | none (spontaneous) | -
Nucleoside triphosphate pyrophosphorylase (xtp) | H2O + XTP → H+ + Diphosphate + Xanthosine 5'-phosphate | cytosol | 3.6.1.66 | WP_019645073.1 | -
Guanylate cyclase | GTP → 3',5'-Cyclic GMP + Diphosphate | cytosol | 4.6.1.2 | WP_019643624.1 or WP_019644580.1 | -
3',5'-cyclic-nucleotide phosphodiesterase | 3',5'-Cyclic GMP + H2O → GMP + H+ | cytosol | 3.1.4.35 | WP_019644208.1 or WP_081628520.1 | -
Linear diguanylate phosphodiesterase | H2O + 5-Phosphoguanylyl(3->5)guanosine → 2 GMP + H+ | cytosol | - | - | -
Nucleoside-diphosphate kinase (ATP:GDP) | ATP + GDP ⇌ ADP + GTP | cytosol | 2.7.4.6 | WP_019644319.1 or WP_019646024.1 | -
Nucleoside-diphosphate kinase (ATP:UDP) | ATP + UDP ⇌ ADP + UTP | cytosol | 2.7.4.6 | WP_019644319.1 or WP_019646024.1 | -
Nucleoside triphosphate pyrophosphorylase (utp) | H2O + UTP → H+ + Diphosphate + UMP | cytosol | 3.6.1.8 | WP_019643827.1 | -
Nicotinate-nucleotide adenylyltransferase | ATP + H+ + Nicotinate D-ribonucleotide ⇌ Deamino-NAD+ + Diphosphate | cytosol | 2.7.7.18 | WP_019645659.1 | -
5'-nucleotidase (CMP) | CMP + H2O → Cytidine + Phosphate | cytosol | 3.1.3.91 | WP_019643810.1 or WP_019645490.1 | -
Cytidine kinase (GTP) | Cytidine + GTP → CMP + GDP + H+ | cytosol | 2.7.1.48 | - | -
5'-nucleotidase (AMP) | AMP + H2O → Adenosine + Phosphate | cytosol | 3.1.3.5 | WP_019643810.1 | -
Adenosine kinase | Adenosine + ATP → ADP + AMP + H+ | cytosol | 2.7.1.74 | WP_019646024.1 or WP_019646758.1 | -
Nucleoside triphosphate pyrophosphorylase (gtp) | GTP + H2O → GMP + H+ + Diphosphate | cytosol | 3.6.1.8 | WP_019643827.1 or WP_019645754.1 | -
Nucleoside triphosphate pyrophosphorylase (atp) | ATP + H2O → AMP + H+ + Diphosphate | cytosol | 3.6.1.8 | WP_019643827.1 | -
Ribonucleoside-diphosphate reductase (ADP) | ADP + Reduced thioredoxin → DADP + H2O + Oxidized thioredoxin | cytosol | 1.17.4.1 | WP_019644162.1 or WP_019644867.1 or WP_019645058.1 | -
Deoxyadenylate kinase | ATP + DAMP ⇌ ADP + DADP | cytosol | 2.7.4.3 | WP_019646024.1 | -
Nucleoside-diphosphate kinase (ATP:dADP) | ATP + DADP ⇌ ADP + DATP | cytosol | 2.7.4.6 | WP_019644319.1 or WP_019646024.1 | -
DATP amine hydrolysis (spontaneous) | DATP + H+ + H2O → DITP + Ammonium | cytosol | - | none (spontaneous) | -
Nucleoside triphosphate pyrophosphorylase (ditp) | DITP + H2O → DIMP + H+ + Diphosphate | cytosol | 3.6.1.66 | WP_019645073.1 | -
5'-nucleotidase (dIMP) | DIMP + H2O → Deoxyinosine + Phosphate | cytosol | - | WP_019643810.1 | -
Nucleoside triphosphate pyrophosphorylase (datp) | DATP + H2O → DAMP + H+ + Diphosphate | cytosol | 3.6.1.19 | WP_019643827.1 | -
5'-nucleotidase (dAMP) | DAMP + H2O → Deoxyadenosine + Phosphate | cytosol | 3.1.3.89 | WP_019643810.1 | -
Ribonucleoside-diphosphate reductase (GDP) | GDP + Reduced thioredoxin → DGDP + H2O + Oxidized thioredoxin | cytosol | 1.17.4.1 | WP_019644162.1 or WP_019644867.1 or WP_019645058.1 | -
Nucleoside-diphosphate kinase (ATP:dGDP) | ATP + DGDP ⇌ ADP + DGTP | cytosol | 2.7.4.6 | WP_019644319.1 or WP_019646024.1 | -
Nucleoside triphosphate pyrophosphorylase (dgtp) | DGTP + H2O → DGMP + H+ + Diphosphate | cytosol | 3.6.1.19 | WP_019643827.1 or WP_019645754.1 | -
5'-nucleotidase (dGMP) | DGMP + H2O → Deoxyguanosine + Phosphate | cytosol | 3.1.3.89 | WP_019643810.1 | -
Nucleoside triphosphate tripolyhydrolase | DGTP + H2O → Deoxyguanosine + Inorganic triphosphate | cytosol | 3.1.5.1 | WP_026345016.1 | -
Ribonucleoside-diphosphate reductase (UDP) | Reduced thioredoxin + UDP → DUDP + H2O + Oxidized thioredoxin | cytosol | 1.17.4.1 | WP_019644162.1 or WP_019644867.1 or WP_019645058.1 | -